Guanine degradation in Desulfuribacillus stibiiarsenatis

Class: Purine metabolism. Proteins placed by automatic annotation (unreviewed entries).

Sub-pathway: xanthine from guanine
Step 1 of 1: guanine deaminase (EC 3.5.4.3). Genes: BHU72_04300 (A0A1E5L5P1)
  guanine + H2O + H(+) = xanthine + NH4(+) [RHEA:14665]
